Organism: Poseidonocella pacifica. Proteins placed by automatic annotation (unreviewed entries).

Member: 3-hydroxyisobutyrate dehydrogenase (EC 1.1.1.31). Genes: SAMN05421688_0683 (A0A1I0VIX8)
  3-hydroxy-2-methylpropanoate + NAD(+) = 2-methyl-3-oxopropanoate + NADH + H(+) [RHEA:17681]

Pathway: L-valine degradation (amino-acid degradation) in Poseidonocella pacifica.
